Organism: Clostridium neonatale. Proteins placed by automatic annotation (unreviewed entries).

Member: D-alanine--D-alanine ligase (EC 6.3.2.4). Genes: ddl (CQ394_14640, A0A2A7MDQ9)
  2 D-alanine + ATP = D-alanyl-D-alanine + ADP + phosphate + H(+) [RHEA:11224]
Member: UDP-N-acetylmuramate dehydrogenase (EC 1.3.1.98). Genes: murB (CQ394_13615, A0A2A7MLJ9)
  UDP-N-acetyl-alpha-D-muramate + NADP(+) = UDP-N-acetyl-3-O-(1-carboxyvinyl)-alpha-D-glucosamine + NADPH + H(+) [RHEA:12248]
Member: glutamate racemase (EC 5.1.1.3). Genes: murI (CQ394_20375, A0A2A7MBH5)
  L-glutamate = D-glutamate [RHEA:12813]
Member: UDP-N-acetylmuramoyl-L-alanine--D-glutamate ligase (EC 6.3.2.9). Genes: murD (CQ394_19895, A0A2A7MBW7)
  UDP-N-acetyl-alpha-D-muramoyl-L-alanine + D-glutamate + ATP = UDP-N-acetyl-alpha-D-muramoyl-L-alanyl-D-glutamate + ADP + phosphate + H(+) [RHEA:16429]
Member: UDP-N-acetylglucosamine 1-carboxyvinyltransferase (EC 2.5.1.7). Genes: murA (CQ394_19365, A0A2A7MBG6), murA (CQ394_18715, A0A2A7MDG7)
  phosphoenolpyruvate + UDP-N-acetyl-alpha-D-glucosamine = UDP-N-acetyl-3-O-(1-carboxyvinyl)-alpha-D-glucosamine + phosphate [RHEA:18681]
Member: UDP-N-acetylmuramate--L-alanine ligase (EC 6.3.2.8). Genes: murC (CQ394_20090, A0A2A7MAT7)
  UDP-N-acetyl-alpha-D-muramate + L-alanine + ATP = UDP-N-acetyl-alpha-D-muramoyl-L-alanine + ADP + phosphate + H(+) [RHEA:23372]
Member: UDP-N-acetylmuramoyl-L-alanyl-D-glutamate--2,6-diaminopimelate ligase (EC 6.3.2.13). Genes: murE (CQ394_03260, A0A2A7MFZ4)
  UDP-N-acetyl-alpha-D-muramoyl-L-alanyl-D-glutamate + meso-2,6-diaminopimelate + ATP = UDP-N-acetyl-alpha-D-muramoyl-L-alanyl-gamma-D-glutamyl-meso-2,6-diaminopimelate + ADP + phosphate + H(+) [RHEA:23676]
Member: peptidoglycan glycosyltransferase (EC 2.4.99.28). Genes: CQ394_10555 (A0A2A7MKJ5)
  [GlcNAc-(1->4)-Mur2Ac(oyl-L-Ala-gamma-D-Glu-L-Lys-D-Ala-D-Ala)](n)-di-trans,octa-cis-undecaprenyl diphosphate + beta-D-GlcNAc-(1->4)-Mur2Ac(oyl-L-Ala-gamma-D-Glu-L-Lys-D-Ala-D-Ala)-di-trans,octa-cis-undecaprenyl diphosphate = [GlcNAc-(1->4)-Mur2Ac(oyl-L-Ala-gamma-D-Glu-L-Lys-D-Ala-D-Ala)](n+1)-di-trans,octa-cis-undecaprenyl diphosphate + di-trans,octa-cis-undecaprenyl diphosphate + H(+) [RHEA:23708]
Member: UDP-N-acetylmuramoyl-tripeptide--D-alanyl-D-alanine ligase (EC 6.3.2.10). Genes: murF (CQ394_03265, A0A2A7MH23)
  D-alanyl-D-alanine + UDP-N-acetyl-alpha-D-muramoyl-L-alanyl-gamma-D-glutamyl-meso-2,6-diaminopimelate + ATP = UDP-N-acetyl-alpha-D-muramoyl-L-alanyl-gamma-D-glutamyl-meso-2,6-diaminopimeloyl-D-alanyl-D-alanine + ADP + phosphate + H(+) [RHEA:28374]
Member: phospho-N-acetylmuramoyl-pentapeptide-transferase (EC 2.7.8.13). Genes: mraY (CQ394_03270, A0A2A7MG98)
  UDP-N-acetyl-alpha-D-muramoyl-L-alanyl-gamma-D-glutamyl-meso-2,6-diaminopimeloyl-D-alanyl-D-alanine + di-trans,octa-cis-undecaprenyl phosphate = di-trans,octa-cis-undecaprenyl diphospho-N-acetyl-alpha-D-muramoyl-L-alanyl-D-glutamyl-meso-2,6-diaminopimeloyl-D-alanyl-D-alanine + UMP [RHEA:28386]
Member: undecaprenyldiphospho-muramoylpentapeptide beta-N-acetylglucosaminyltransferase (EC 2.4.1.227). Genes: murG (CQ394_11310, A0A2A7MKY7)
  di-trans,octa-cis-undecaprenyl diphospho-N-acetyl-alpha-D-muramoyl-L-alanyl-D-glutamyl-meso-2,6-diaminopimeloyl-D-alanyl-D-alanine + UDP-N-acetyl-alpha-D-glucosamine = di-trans,octa-cis-undecaprenyl diphospho-[N-acetyl-alpha-D-glucosaminyl-(1->4)]-N-acetyl-alpha-D-muramoyl-L-alanyl-D-glutamyl-meso-2,6-diaminopimeloyl-D-alanyl-D-alanine + UDP + H(+) [RHEA:31227]
Member: lipid II isoglutaminyl synthase (glutamine-hydrolyzing) (EC 6.3.5.13); glutaminase (EC 3.5.1.2). Genes: gatD (CQ394_10070, A0A2A7MJY9)
  beta-D-GlcNAc-(1->4)-Mur2Ac(oyl-L-Ala-gamma-D-Glu-L-Lys-D-Ala-D-Ala)-di-trans,octa-cis-undecaprenyl diphosphate + L-glutamine + ATP + H2O = beta-D-GlcNAc-(1->4)-Mur2Ac(oyl-L-Ala-D-isoglutaminyl-L-Lys-D-Ala-D-Ala)-di-trans,octa-cis-undecaprenyl diphosphate + L-glutamate + ADP + phosphate + H(+) [RHEA:57928]
  L-glutamine + H2O = L-glutamate + NH4(+) [RHEA:15889]
Member: lipid II isoglutaminyl synthase (glutamine-hydrolyzing) (EC 6.3.5.13). Genes: murT (CQ394_10065, A0A2A7MKK4)
  beta-D-GlcNAc-(1->4)-Mur2Ac(oyl-L-Ala-gamma-D-Glu-L-Lys-D-Ala-D-Ala)-di-trans,octa-cis-undecaprenyl diphosphate + L-glutamine + ATP + H2O = beta-D-GlcNAc-(1->4)-Mur2Ac(oyl-L-Ala-D-isoglutaminyl-L-Lys-D-Ala-D-Ala)-di-trans,octa-cis-undecaprenyl diphosphate + L-glutamate + ADP + phosphate + H(+) [RHEA:57928]
  beta-D-GlcNAc-(1->4)-Mur2Ac(oyl-L-Ala-gamma-D-O-P-Glu-L-Lys-D-Ala-D-Ala)-di-trans,octa-cis-undecaprenyl diphosphate + NH4(+) = beta-D-GlcNAc-(1->4)-Mur2Ac(oyl-L-Ala-D-isoglutaminyl-L-Lys-D-Ala-D-Ala)-di-trans,octa-cis-undecaprenyl diphosphate + phosphate + H(+) [RHEA:57932]
  beta-D-GlcNAc-(1->4)-Mur2Ac(oyl-L-Ala-gamma-D-Glu-L-Lys-D-Ala-D-Ala)-di-trans,octa-cis-undecaprenyl diphosphate + ATP = beta-D-GlcNAc-(1->4)-Mur2Ac(oyl-L-Ala-gamma-D-O-P-Glu-L-Lys-D-Ala-D-Ala)-di-trans,octa-cis-undecaprenyl diphosphate + ADP [RHEA:59488]
Other members. Genes: CQ394_20495 (A0A2A7MBX0), CQ394_17990 (A0A2A7MD34), CQ394_02495 (A0A2A7MFJ9), CQ394_03540 (A0A2A7MGH5), CQ394_02870 (A0A2A7MGV6), CQ394_03925 (A0A2A7MH01), CQ394_04945 (A0A2A7MH87), CQ394_05060 (A0A2A7MHU1), mviN (CQ394_09830, A0A2A7MK78), CQ394_11925 (A0A2A7MKY5)

Pathway: peptidoglycan biosynthesis (cell wall biogenesis) in Clostridium neonatale.
